Photobacterium_phosphoreum_MAG_03__testmultiplegenomes_RAST_fbamodel_SEED_model (TheMEMOLab/SalmonMicrobialGenomeAtlas_SMGA): Amino sugar and nucleotide sugar metabolism
Organism: Photobacterium phosphoreum
13 reactions and 18 genes.
The model file names no subsystems; reactions are grouped by the subsystem or pathway that their identifiers have in BiGG, VMH, KEGG or MetaCyc, so a group may be only a fragment of its pathway.

1. N Acetylneuraminate pyruvate lyase N acetyl D mannosamine forming, EC 2.7.1.59, 4.1.3.3, 4.2.1.66
   Neu5Ac <-> Pyruvate + N-Acetyl-D-mannosamine  (cytosol_0)
   Genes: Photobacterium_phosphoreum_MAG_03__testmultiplegenomes.RAST.CDS.1086

2. ATP:N-acyl-D-mannosamine 6-phosphotransferase, EC 2.7.1.60
   ATP + N-Acetyl-D-mannosamine -> ADP + H+ + N-Acetylmannosamine 6-phosphate  (cytosol_0)
   Genes: Photobacterium_phosphoreum_MAG_03__testmultiplegenomes.RAST.CDS.1083

3. N-Acetyl-D-glucosamine 6-phosphate 2-epimerase, EC 5.1.3.9
   N-Acetyl-D-glucosamine 6-phosphate <-> N-Acetylmannosamine 6-phosphate  (cytosol_0)
   Genes: Photobacterium_phosphoreum_MAG_03__testmultiplegenomes.RAST.CDS.1084

4. N acetylmuramate 6 phosphate hydro lyase N acetyl D glucosamine 6 phosphate forming, EC 4.2.1.126
   H2O + MurNAc 6-phosphate <-> H+ + D-Lactate + N-Acetyl-D-glucosamine 6-phosphate  (cytosol_0)
   Genes: Photobacterium_phosphoreum_MAG_03__testmultiplegenomes.RAST.CDS.4107 or Photobacterium_phosphoreum_MAG_03__testmultiplegenomes.RAST.CDS.4460

5. N-Acetyl-D-glucosamine-6-phosphate amidohydrolase, EC 3.5.1.25
   H2O + N-Acetyl-D-glucosamine 6-phosphate <-> Acetate + D-Glucosamine phosphate  (cytosol_0)
   Genes: Photobacterium_phosphoreum_MAG_03__testmultiplegenomes.RAST.CDS.1410 or Photobacterium_phosphoreum_MAG_03__testmultiplegenomes.RAST.CDS.1093

6. D glucosamine 6 phosphate aminohydrolase ketol isomerizing, EC 3.5.99.6
   H2O + D-Glucosamine phosphate -> NH3 + D-fructose-6-phosphate  (cytosol_0)
   Genes: Photobacterium_phosphoreum_MAG_03__testmultiplegenomes.RAST.CDS.3397

7. D-Glucosamine 1-phosphate 1,6-phosphomutase, EC 5.4.2.10
   D-Glucosamine1-phosphate <-> D-Glucosamine phosphate  (cytosol_0)
   Genes: Photobacterium_phosphoreum_MAG_03__testmultiplegenomes.RAST.CDS.4634

8. UDP-N-acetylmuramate:NADP+ oxidoreductase, EC 1.1.1.158, 1.3.1.98
   NADP + UDP-MurNAc <-> NADPH + H+ + UDP-N-acetylglucosamine enolpyruvate  (cytosol_0)
   Genes: Photobacterium_phosphoreum_MAG_03__testmultiplegenomes.RAST.CDS.965 or Photobacterium_phosphoreum_MAG_03__testmultiplegenomes.RAST.CDS.698

9. chitobiose N acetylglucosaminohydrolase, EC 3.2.1.52
   H2O + Chitobiose -> 2 N-Acetyl-D-glucosamine  (cytosol_0)
   Genes: Photobacterium_phosphoreum_MAG_03__testmultiplegenomes.RAST.CDS.1368 or (Photobacterium_phosphoreum_MAG_03__testmultiplegenomes.RAST.CDS.3399 or Photobacterium_phosphoreum_MAG_03__testmultiplegenomes.RAST.CDS.4554 or Photobacterium_phosphoreum_MAG_03__testmultiplegenomes.RAST.CDS.1416)

10. ATP:N-acetyl-D-glucosamine 6-phosphotransferase, EC 2.7.1.59
   ATP + N-Acetyl-D-glucosamine -> ADP + H+ + N-Acetyl-D-glucosamine 6-phosphate  (cytosol_0)
   Genes: Photobacterium_phosphoreum_MAG_03__testmultiplegenomes.RAST.CDS.2698

11. Acetyl-CoA:D-glucosamine-1-phosphate N-acetyltransferase, EC 2.3.1.157
   Acetyl-CoA + D-Glucosamine1-phosphate -> CoA + H+ + N-Acetyl-D-glucosamine1-phosphate  (cytosol_0)
   Genes: Photobacterium_phosphoreum_MAG_03__testmultiplegenomes.RAST.CDS.1905 and Photobacterium_phosphoreum_MAG_03__testmultiplegenomes.RAST.CDS.1905

12. UTP:N-acetyl-alpha-D-glucosamine-1-phosphate uridylyltransferase, EC 2.7.7.23
   UTP + N-Acetyl-D-glucosamine1-phosphate -> PPi + UDP-N-acetylglucosamine  (cytosol_0)
   Genes: Photobacterium_phosphoreum_MAG_03__testmultiplegenomes.RAST.CDS.1905 and Photobacterium_phosphoreum_MAG_03__testmultiplegenomes.RAST.CDS.1905

13. Phosphoenolpyruvate UDP N acetyl D glucosamine 1 carboxyvinyl transferase, EC 2.5.1.7
   UDP-N-acetylglucosamine + Phosphoenolpyruvate -> Phosphate + UDP-N-acetylglucosamine enolpyruvate  (cytosol_0)
   Genes: Photobacterium_phosphoreum_MAG_03__testmultiplegenomes.RAST.CDS.2983